Biotin biosynthesis in Mycobacterium parmense

Class: Cofactor biosynthesis. Proteins placed by automatic annotation (unreviewed entries).

Sub-pathway: 7,8-diaminononanoate from 8-amino-7-oxononanoate (SAM route)
Step 1 of 1: adenosylmethionine--8-amino-7-oxononanoate transaminase (EC 2.6.1.62). Genes: bioA (MPRM_17920, A0A7I7YUT8)
  (8S)-8-amino-7-oxononanoate + S-adenosyl-L-methionine = S-adenosyl-4-methylsulfanyl-2-oxobutanoate + (7R,8S)-7,8-diammoniononanoate [RHEA:16861]

Sub-pathway: biotin from 7,8-diaminononanoate
Step 1 of 2: dethiobiotin synthase (EC 6.3.3.3). Genes: bioD (MPRM_17420, A0A7I7YUN7)
  (7R,8S)-7,8-diammoniononanoate + CO2 + ATP = (4R,5S)-dethiobiotin + ADP + phosphate + 3 H(+) [RHEA:15805]
Step 2 of 2: biotin synthase (EC 2.8.1.6). Genes: bioB (MPRM_17400, A0A7I7YRX7)
  (4R,5S)-dethiobiotin + (sulfur carrier)-SH + 2 reduced [2Fe-2S]-[ferredoxin] + 2 S-adenosyl-L-methionine = (sulfur carrier)-H + biotin + 2 5'-deoxyadenosine + 2 L-methionine + 2 oxidized [2Fe-2S]-[ferredoxin] [RHEA:22060]
